Organism: Musa acuminata
Source: MapMan bin assignment (PLAZA 5.0)

Genes assigned to this bin (2):
- Ma03_g23720
- Ma08_g07640

MapMan bin: Cell wall organisation > Casparian strip formation > lignin polymerization scaffold protein (CASP)
Identifier: 21.10.3
Parent bin: Cell wall organisation > Casparian strip formation
